DTDP-L-rhamnose biosynthesis in Acetobacter senegalensis

Class: Carbohydrate biosynthesis. Proteins placed by automatic annotation (unreviewed entries).

Member: dTDP-4-dehydrorhamnose 3,5-epimerase (EC 5.1.3.13). Genes: rfbC (ASN_1735, A0A0U5EW07)
  dTDP-4-dehydro-6-deoxy-alpha-D-glucose = dTDP-4-dehydro-beta-L-rhamnose [RHEA:16969]
Member: dTDP-4-dehydrorhamnose reductase (EC 1.1.1.133). Genes: rfbD (ASN_1734, A0A0U5EU72)
  dTDP-beta-L-rhamnose + NADP(+) = dTDP-4-dehydro-beta-L-rhamnose + NADPH + H(+) [RHEA:21796]
